N-acetylneuraminate degradation in Sanguibacter keddieii DSM 10542

Class: Amino-sugar metabolism. Proteins placed by automatic annotation (unreviewed entries).

Sub-pathway: D-fructose 6-phosphate from N-acetylneuraminate
Step 5 of 5: glucosamine-6-phosphate deaminase (EC 3.5.99.6). Genes: nagB (Sked_00670, D1BI66)
  alpha-D-glucosamine 6-phosphate + H2O = beta-D-fructose 6-phosphate + NH4(+) [RHEA:12172]
